Organism: Oryza brachyantha
Source: MapMan bin assignment (PLAZA 5.0)

Endoribonuclease (6):
LOC102703985 LOC102705616 LOC102713983 OB03G30720 OB04G25510 OB08G30870

Regulatory factor (5):
LOC102705537 LOC102707506 OB01G15840 OB03G37760 OB12G21400

Regulatory factor (3):
- LOC102720169 (RNA-binding protein 208)
- OB07G27690
- OB11G25100

Regulatory factor (8):
LOC102714010, OB08G15330, OB02G28710, LOC102704127, OB07G22040, LOC102717092, LOC102712801, OB07G10270

Ribonuclease (2):
LOC102701539 LOC102702441

MapMan bin: RNA processing > mRNA sequestration
Identifier: 16.8
Parent bin: RNA processing
Child terms with annotated genes: RNA processing > mRNA sequestration > mRNA endoribonuclease (G3BP) (6); RNA processing > mRNA sequestration > mRNA-binding regulatory factor (TZF) (5); RNA processing > mRNA sequestration > mRNA-binding regulatory factor (UBP1) (3); RNA processing > mRNA sequestration > mRNA-binding regulatory factor (RBP45/47) (8); RNA processing > mRNA sequestration > ribonuclease (TSN) (2)
